7,8-dihydroneopterin triphosphate biosynthesis in Caenibius tardaugens NBRC 16725

Class: Cofactor biosynthesis. Proteins placed by automatic annotation (unreviewed entries).

Sub-pathway: 7,8-dihydroneopterin triphosphate from GTP
Step 1 of 1: GTP cyclohydrolase I (EC 3.5.4.16). Genes: folE (NT2_02_04730, U2YJ30)
  GTP + H2O = 7,8-dihydroneopterin 3'-triphosphate + formate + H(+) [RHEA:17473]
